One subsystem of AGORA2 Corynebacterium sp HFH0082, a genome-scale metabolic model of Corynebacterium sp HFH0082, version 2.01: 3 reactions and 4 genes.

reaction | equation | compartment | EC | gene rule | PMID
Hexokinase (D-Fructose:ATP) | ATP + D-Fructose => ADP + D-Fructose 6-phosphate + H+ | cytosol | 2.7.1.1, 2.7.1.4 | HMPREF1206_RS03820 | -
Mannose-6-Phosphate Isomerase | D-Mannose 6-phosphate <=> D-Fructose 6-phosphate | cytosol | 5.3.1.8 | HMPREF1206_RS04585 | -
Phosphomannomutase | D-Mannose 1-phosphate <=> D-Mannose 6-phosphate | cytosol | 5.4.2.8 | HMPREF1206_RS04575 or HMPREF1206_RS02415 | -

Genes: HMPREF1206_RS03820, HMPREF1206_RS04585, HMPREF1206_RS04575, HMPREF1206_RS02415

Subsystem: Fructose and mannose metabolism